Lanosterol biosynthesis in Pomacea canaliculata

Class: Terpene metabolism. Proteins placed by automatic annotation (unreviewed entries).

Sub-pathway: lanosterol from farnesyl diphosphate
Step 1 of 3: squalene synthase (EC 2.5.1.21). Genes: C0Q70_07821 (A0A2T7PG25)
  2 (2E,6E)-farnesyl diphosphate + NADH + H(+) = squalene + 2 diphosphate + NAD(+) [RHEA:32299]
  2 (2E,6E)-farnesyl diphosphate + NADPH + H(+) = squalene + 2 diphosphate + NADP(+) [RHEA:32295]
  2 (2E,6E)-farnesyl diphosphate = presqualene diphosphate + diphosphate [RHEA:22672]
  presqualene diphosphate + NADH + H(+) = squalene + diphosphate + NAD(+) [RHEA:22228]
  presqualene diphosphate + NADPH + H(+) = squalene + diphosphate + NADP(+) [RHEA:22232]
